Paraburkholderia_fungorum_MAG_05_testmultiplegenomes (TheMEMOLab/SalmonMicrobialGenomeAtlas_SMGA): genome-scale metabolic model of Paraburkholderia fungorum
File Paraburkholderia_fungorum_MAG_05_testmultiplegenomes.mat in the GitHub repository TheMEMOLab/SalmonMicrobialGenomeAtlas_SMGA.
Created by DEMETER, Molecular Systems Physiology group

The model has 1462 reactions, 1304 metabolites and 1628 genes. Metabolites by compartment: cytosol 1173, extracellular space 131.

Subsystems (reactions, genes):
- Glycerophospholipid metabolism: 149, 30
- Transport, extracellular: 146, 308
- Exchange/demand reaction: 138, 116
- Fatty acid synthesis: 103, 86
- Nucleotide interconversion: 65, 50
- Cell wall biosynthesis: 42, 34
- Arginine and proline metabolism: 38, 54
- Glycine, serine, alanine, and threonine metabolism: 30, 63
- Glycolysis/gluconeogenesis: 30, 67
- Lipopolysaccharide biosynthesis: 30, 21
- Valine, leucine, and isoleucine metabolism: 28, 51
- Pentose phosphate pathway: 27, 42
- Pyruvate metabolism: 26, 63
- Vitamin B12 metabolism: 26, 27
- Folate metabolism: 23, 29
- Reactions with no subsystem: 23, 61
- Methionine and cysteine metabolism: 22, 44
- Phenylalanine metabolism: 20, 48
- Glyoxylate and dicarboxylate metabolism: 19, 60
- Ubiquinone and other terpenoid-quinone biosynthesis: 19, 9
- Fatty acid oxidation: 18, 26
- Peptide metabolism: 18, 6
- NAD metabolism: 18, 18
- Histidine metabolism: 18, 44
- Pyrimidine catabolism: 17, 17
- Citric acid cycle: 17, 24
- Terpenoid backbone biosynthesis: 17, 15
- Tyrosine metabolism: 16, 44
- Tryptophan metabolism: 16, 31
- Pentose and glucuronate interconversions: 14, 18
- Purine synthesis: 14, 15
- Starch and sucrose metabolism: 14, 10
- Butanoate metabolism: 12, 39
- Lysine metabolism: 12, 21
- Aminosugar metabolism: 12, 19
- Vitamin B2 metabolism: 12, 17
- Fructose and mannose metabolism: 12, 16
- Vitamin B6 metabolism: 11, 7
- Glutamate metabolism: 11, 26
- CoA synthesis: 11, 12
- Benzoate degradation: 10, 21
- Ascorbate and aldarate metabolism: 10, 11
- Alanine and aspartate metabolism: 10, 28
- Sulfur metabolism: 10, 18
- Heme synthesis: 10, 10
- Purine catabolism: 9, 18
- Thiamine metabolism: 9, 8
- Propanoate metabolism: 8, 29
- Pyrimidine synthesis: 8, 11
- Inositol phosphate metabolism: 7, 6
- Glutathione metabolism: 7, 16
- Urea cycle: 7, 19
- Galactose metabolism: 7, 16
- Biotin metabolism: 6, 6
- Beta-alanine metabolism: 5, 23
- Nucleotide salvage pathway: 4, 5
- Cholesterol metabolism: 4, 3
- Unassigned: 4, 7
- Aminobenzoate degradation: 3, 5
- Methane metabolism: 3, 4
- Nitrogen metabolism: 3, 3
- Nucleotide sugar metabolism: 3, 6
- Others: 3, 11
- ROS detoxification: 3, 9
- Phosphonate and phosphinate metabolism: 2, 6
- Tetrahydrobiopterin metabolism: 2, 4
- Selenoamino acid metabolism: 2, 2
- Caprolactam degradation: 1, 3
- Miscellaneous: 1, 4
- Inorganic ion metabolism: 1, 2
- Geraniol degradation: 1, 2
- Biosynthesis of siderophore group nonribosomal peptides: 1, 4
- Oxidative phosphorylation: 1, 3
- Histone phosphorylation: 1, 1
- Carbon fixation in photosynthetic organisms: 1, 2
- CoA catabolism: 1, 1